MapMan bin: External stimuli response > light > UV-A/blue light > phototropin-mediated photoperception > phototropin photoreceptor
Species: Chlamydomonas reinhardtii
Database: MapMan bin assignment (PLAZA 5.0)
Identifier: 26.1.2.2.1
Parent bin: External stimuli response > light > UV-A/blue light > phototropin-mediated photoperception

Genes assigned to this bin (1):
- CHLRE_03g199000v5 (uncharacterized protein)
